S-adenosylmethioninamine biosynthesis in Musa acuminata subsp. malaccensis

Class: Amine and polyamine biosynthesis. Proteins placed by automatic annotation (unreviewed entries).

Sub-pathway: S-adenosylmethioninamine from S-adenosyl-L-methionine
Step 1 of 1: adenosylmethionine decarboxylase (EC 4.1.1.50). Genes: Ma03_g04640 (A0A804I8G0), Ma03_g24060 (A0A804IFM2), Ma05_g26570 (A0A804J8V7), Ma06_g05530 (A0A804JD06), Ma07_g20920 (A0A804JY04), Ma09_g13000 (A0A804KJ11), Ma09_g17830 (A0A804KKT8), Ma11_g24410 (A0A804LBH3)
  S-adenosyl-L-methionine + H(+) = S-adenosyl 3-(methylsulfanyl)propylamine + CO2 [RHEA:15981]
